UDP-alpha-D-glucuronate biosynthesis in Cryptotermes secundus

Class: Nucleotide-sugar biosynthesis. Proteins placed by automatic annotation (unreviewed entries).

Sub-pathway: UDP-alpha-D-glucuronate from UDP-alpha-D-glucose
Step 1 of 1: UDP-glucose 6-dehydrogenase (EC 1.1.1.22). Genes: sgl (B7P43_G17064, A0A2J7QSV3)
  UDP-alpha-D-glucose + 2 NAD(+) + H2O = UDP-alpha-D-glucuronate + 2 NADH + 3 H(+) [RHEA:23596]
